Organism: Caldivirga maquilingensis IC-167. Proteins placed by automatic annotation (unreviewed entries).

Member: dTDP-4-dehydrorhamnose 3,5-epimerase (EC 5.1.3.13). Genes: Cmaq_1473 (A8M978)
  dTDP-4-dehydro-6-deoxy-alpha-D-glucose = dTDP-4-dehydro-beta-L-rhamnose [RHEA:16969]

Pathway: dTDP-L-rhamnose biosynthesis (carbohydrate biosynthesis) in Caldivirga maquilingensis IC-167.
